A0A0G2K2A9
Organism: Rattus norvegicus (translated from human by orthology)
Identifier: A0A0G2K2A9

Regulation collected from pathway and interaction resources:
A0A0G2JSI8 regulates transcription of A0A0G2K2A9 [HTRIdb; PMID 20610535]